One subsystem of KBase model GCF_000014905.1, a genome-scale metabolic model of Candidatus Solibacter usitatus Ellin6076: 7 reactions and 6 genes.
The model file names no subsystems; reactions are grouped by the subsystem or pathway that their identifiers have in BiGG, VMH, KEGG or MetaCyc, so a group may be only a fragment of its pathway.

- H2O + Bactoprenyl diphosphate => Phosphate + 2 H+ + Undecaprenylphosphate in the cytosol. Undecaprenyl-diphosphate phosphohydrolase (EC 3.6.1.27), encoded by ACID_RS25805. KEGG R05627.
- Undecaprenylphosphate + UDPMurAc(oyl-L-Ala-D-gamma-Glu-L-Lys-D-Ala-D-Ala) <=> UMP + MurAc(oyl-L-Ala-D-gamma-Glu-L-Lys-D-Ala-D-Ala)-diphospho- undecaprenol in the cytosol. UDPMurAc(oyl-L-Ala-D-gamma-Glu-L-Lys-D-Ala-D-Ala):undecaprenyl-phosphate phospho-N-acetylmuramoyl-pentapeptide-transferase (EC 2.7.8.13), encoded by ACID_RS37360. KEGG R05629.
- Undecaprenylphosphate + UDP-N-acetylmuramoyl-L-alanyl-D-glutamyl-6-carboxy-L-lysyl-D-alanyl- D-alanine <=> UMP + Undecaprenyl-diphospho-N-acetylmuramoyl-L-alanyl-D-glutamyl-meso-2-6-diaminopimeloyl-D-alanyl-D-alanine in the cytosol. UDP-N-acetylmuramoyl-L-alanyl-gamma-D-glutamyl-meso-2,6-diaminopimeloyl-D-alanyl-D-alanine:undecaprenyl-phosphate phospho-N-acetylmuramoyl-pentapeptide-transferase (EC 2.7.8.13), encoded by ACID_RS37360. KEGG R05630.
- UDP-N-acetylglucosamine + Undecaprenyl-diphospho-N-acetylmuramoyl-L-alanyl-D-glutamyl-meso-2-6-diaminopimeloyl-D-alanyl-D-alanine <=> UDP + Undecaprenyl-diphospho-N-acetylmuramoyl--N-acetylglucosamine-L-ala-D-glu-meso-2-6-diaminopimeloyl-D-ala-D-ala in the cytosol. UDP-N-acetyl-D-glucosamine:undecaprenyl-diphospho-N-acetylmuramoyl-L-alanyl-gamma-D-glutamyl-meso-2,6-diaminopimeloyl-D-alanyl-D-alanine 4-beta-N-acetylglucosaminlytransferase (EC 2.4.1.227), encoded by ACID_RS37345. KEGG R05032.
- ATP + NH3 + Undecaprenyl-diphospho-N-acetylmuramoyl--N-acetylglucosamine-L-ala-D-glu-meso-2-6-diaminopimeloyl-D-ala-D-ala => ADP + Phosphate + H+ + Undecaprenyl-diphospho-N-acetylmuramoyl-(N-acetylglucosamine)-L-alanyl-D-glutaminyl-meso-2,6-diaminopimeloyl-D-alanyl-D-alanine in the cytosol. Undecaprenyl-diphospho-N-acetylmuramoyl-(N-acetylglucosamine)- (EC 6.3.1.2), encoded by ACID_RS09710 and ACID_RS00340 and ACID_RS24635.
- UDP-N-acetylglucosamine + MurAc(oyl-L-Ala-D-gamma-Glu-L-Lys-D-Ala-D-Ala)-diphospho- undecaprenol <=> UDP + Undecaprenyl-diphospho-N-acetylmuramoyl-(N-acetylglucosamine)-L-alanyl-gamma-D-glutamyl-L-lysyl-D-alanyl-D-alanine in the cytosol. UDP-N-acetyl-D-glucosamine:N-acetyl-alpha-D-muramyl(oyl-L-Ala-gamma-D-Glu-L-Lys-D-Ala-D-Ala)-diphosphoundecaprenol 4-beta-N-acetylglucosaminlytransferase (EC 2.4.1.227), encoded by ACID_RS37345. KEGG R05662.
- ATP + NH3 + Undecaprenyl-diphospho-N-acetylmuramoyl-(N-acetylglucosamine)-L-alanyl-gamma-D-glutamyl-L-lysyl-D-alanyl-D-alanine => ADP + Phosphate + H+ + Undecaprenyl-diphospho-N-acetylmuramoyl-(N-acetylglucosamine)-L-alanyl-D-isoglutaminyl-L-lysyl-D-alanyl-D-alanine in the cytosol. Undecaprenyl-diphospho-N-acetylmuramoyl-(N-acetylglucosamine)-L-alanyl-gamma-D-glutamyl-L-lysyl-D-alanyl-D-alanine:ammonia ligase (ADP-forming) (EC 6.3.5.-), encoded by ACID_RS09710 and ACID_RS00340 and ACID_RS24635. KEGG R05030.

Genes: ACID_RS37345, ACID_RS37360, ACID_RS09710, ACID_RS00340, ACID_RS24635, ACID_RS25805

Subsystem: Peptidoglycan biosynthesis